A KEGG organism pathway
Organism: Streptococcus alactolyticus (Prokaryotes > Bacteria > Bacilli > Streptococcus)
Genes are placed on KEGG's reference pathway by orthology. The organism may not use every step.

Reaction sequence 1 (genes listed for only part of it):
(1) D-Glucose 1-phosphate => UDP-glucose. UTP + D-Glucose 1-phosphate <=> Diphosphate + UDP-glucose (R00289, EC 2.7.7.9). Catalysed by UTP--glucose-1-phosphate uridylyltransferase: galU (O6R09_08585).
(2) UDP-glucose => Amylose. Reaction R00292. No gene is listed for this step.
(3) From the substrate of step 1: D-Glucose 1-phosphate => ADP-glucose. ATP + D-Glucose 1-phosphate <=> Diphosphate + ADP-glucose (R00948, EC 2.7.7.27). Catalysed by glucose-1-phosphate adenylyltransferase: O6R09_03140, glgD (O6R09_03145).
(4) ADP-glucose => Amylose. ADP-glucose + Amylose <=> ADP + Amylose (R02421, EC 2.4.1.21). Catalysed by starch synthase: glgA (O6R09_03150).
(5) Amylose <=> Starch (R02110, EC 2.4.1.18). Catalysed by 1,4-alpha-glucan branching enzyme: glgB (O6R09_03135).

Reaction sequence 2:
(1) Starch => D-Glucose 1-phosphate. Starch + Orthophosphate <=> Amylose + D-Glucose 1-phosphate (R02111, EC 2.4.1.1). Catalysed by glycogen phosphorylase: glgP (O6R09_06000); 4-alpha-glucanotransferase: malQ (O6R09_06005).
(2) D-Glucose 1-phosphate <=> D-Glucose 6-phosphate (R08639, EC 5.4.2.2). Catalysed by phosphoglucomutase: O6R09_04325.

Further reactions:
  D-Glucose => D-Glucose 6-phosphate. ATP + D-Glucose <=> ADP + D-Glucose 6-phosphate (R00299, EC 2.7.1.2). Catalysed by glucokinase: O6R09_02470.
  D-Glucose 6-phosphate <=> D-Fructose 6-phosphate (R00771, EC 5.3.1.9). Catalysed by glucose-6-phosphate isomerase: O6R09_08635.
  alpha,alpha'-Trehalose 6-phosphate => D-Glucose + D-Glucose 6-phosphate. H2O + alpha,alpha'-Trehalose 6-phosphate <=> D-Glucose + D-Glucose 6-phosphate (R00837, EC 3.2.1.93). Catalysed by trehalose-6-phosphate hydrolase: treC (O6R09_04355).
  Cellobiose => 6-Phospho-beta-D-glucosyl-(1,4)-D-glucose. Protein N(pi)-phospho-L-histidine + Cellobiose <=> Protein histidine + 6-Phospho-beta-D-glucosyl-(1,4)-D-glucose (R11172, EC 2.7.1.205). Catalysed by cellobiose PTS system EIIA component: O6R09_04085; cellobiose PTS system EIIB component: O6R09_04075; cellobiose PTS system EIIC component: celB (O6R09_00810), celB (O6R09_04095).
  6-Phospho-beta-D-glucosyl-(1,4)-D-glucose => D-Glucose 6-phosphate + D-Glucose. 6-Phospho-beta-D-glucosyl-(1,4)-D-glucose + H2O <=> D-Glucose + D-Glucose 6-phosphate (R00839, EC 3.2.1.86). Catalysed by 6-phospho-beta-glucosidase: O6R09_04070, O6R09_04265, O6R09_04685, O6R09_00805.
  Starch <=> Dextrin + Maltose (R02112, EC 3.2.1.1). Catalysed by alpha-amylase: O6R09_04560.
  Maltose => Maltose 6'-phosphate. Protein N(pi)-phospho-L-histidine + Maltose <=> Protein histidine + Maltose 6'-phosphate (R04111, EC 2.7.1.208). Catalysed by maltose PTS system EIICB or EIICBA component: O6R09_00785.
  Maltose 6'-phosphate => Maltose. Maltose 6'-phosphate + H2O <=> Maltose + Orthophosphate (R10486, EC 3.1.3.90). Catalysed by maltose 6'-phosphate phosphatase: O6R09_00790.
  Maltose => D-Glucose + Amylose. Amylose + n D-Glucose <=> n Maltose (R05196, EC 2.4.1.25). Catalysed by 4-alpha-glucanotransferase: malQ.
  Dextrin => D-Glucose. Dextrin + H2O <=> D-Glucose + Dextrin (R01791, EC 3.2.1.10). Catalysed by oligo-1,6-glucosidase: O6R09_03490.
  Maltodextrin => Maltose. Maltodextrin + H2O <=> Maltose (R11262, EC 3.2.1.1). Catalysed by alpha-amylase: O6R09_04560.
  Sucrose => D-Glucose + D-Fructose. Sucrose + H2O <=> D-Fructose + D-Glucose (R00801, EC 3.2.1.10, 3.2.1.26). Catalysed by oligo-1,6-glucosidase: O6R09_03490; beta-fructofuranosidase: O6R09_07445, O6R09_07785.
  D-Fructose => D-Fructose 6-phosphate. ATP + D-Fructose <=> ADP + D-Fructose 6-phosphate (R00760, EC 2.7.1.4). Catalysed by fructokinase: O6R09_07775.
  Sucrose <=> D-Fructose + D-Glucose 1-phosphate. Sucrose + Orthophosphate <=> D-Fructose + D-Glucose 1-phosphate (R00803, EC 2.4.1.7). Catalysed by sucrose phosphorylase: gtfA (O6R09_00910).
  Sucrose => Sucrose 6-phosphate. Sucrose + Protein N(pi)-phospho-L-histidine <=> Sucrose 6-phosphate + Protein histidine (R00811, EC 2.7.1.211). Catalysed by sucrose PTS system EIIBCA or EIIBC component: O6R09_07780.
  Sucrose 6-phosphate => D-Fructose + D-Glucose 6-phosphate. Sucrose 6-phosphate + H2O <=> D-Fructose + D-Glucose 6-phosphate (R03921, EC 3.2.1.26). Catalysed by beta-fructofuranosidase: O6R09_07445, O6R09_07785.
  Isomaltose => D-Glucose. Isomaltose + H2O <=> alpha-D-Glucose + D-Glucose (R01718, EC 3.2.1.10). Catalysed by oligo-1,6-glucosidase: O6R09_03490.

This pathway is Starch and sucrose metabolism - Streptococcus alactolyticus.
KEGG pathway sacy00500
Class: Metabolism > Carbohydrate metabolism

Modules complete in this genome:
  Glycogen biosynthesis, glucose-1P => glycogen/starch (M00854)
